Organism: Ananas comosus
Source: MapMan bin assignment (PLAZA 5.0)

Genes assigned to this bin (3):
- Aco016863
- LOC109715945 (16.9 kDa class I heat shock protein 2-like)
- LOC109723681 (17.4 kDa class I heat shock protein-like)

MapMan bin: Protein homeostasis > protein quality control > smallHsp holdase chaperone activities > class-C-I protein
Identifier: 19.1.8.1
Parent bin: Protein homeostasis > protein quality control > smallHsp holdase chaperone activities
